Organism: Marinobacter fuscus. Proteins placed by automatic annotation (unreviewed entries).

Sub-pathway: L-serine from 3-phospho-D-glycerate
Step 1 of 3: phosphoglycerate dehydrogenase (EC 1.1.1.95); 2-oxoglutarate reductase (EC 1.1.1.399). Genes: C7H09_12025 (A0A2T1K7L9)
  (2R)-3-phosphoglycerate + NAD(+) = 3-phosphooxypyruvate + NADH + H(+) [RHEA:12641]
  (R)-2-hydroxyglutarate + NAD(+) = 2-oxoglutarate + NADH + H(+) [RHEA:49612]
Step 2 of 3: phosphoserine transaminase (EC 2.6.1.52). Genes: serC (C7H09_19560, A0A2T1K3A7)
  O-phospho-L-serine + 2-oxoglutarate = 3-phosphooxypyruvate + L-glutamate [RHEA:14329]
  4-(phosphooxy)-L-threonine + 2-oxoglutarate = (R)-3-hydroxy-2-oxo-4-phosphooxybutanoate + L-glutamate [RHEA:16573]
Step 3 of 3: phosphoserine phosphatase (EC 3.1.3.3). Genes: serB (C7H09_11925, A0A2T1K7A6)
  O-phospho-D-serine + H2O = D-serine + phosphate [RHEA:24873]
  O-phospho-L-serine + H2O = L-serine + phosphate [RHEA:21208]

Pathway: L-serine biosynthesis (amino-acid biosynthesis) in Marinobacter fuscus.
